ecModel_batch_improved (Yeast-Species-GEMs, ec_Kluyveromyces_marxianus_GEM): Glycolysis
Organism: Kluyveromyces marxianus
117 reactions and 43 genes.

1. 3-methyl-2-oxobutanoate decarboxylase (r_0062), EC 4.1.1.-, 4.1.1.1, 4.1.1.43, 4.1.1.74
   3-methyl-2-oxobutanoate + H+ -> CO2 + isobutyraldehyde  (cytoplasm)
   Genes: W0TEZ4_KLUMD

2. aldehyde dehydrogenase (isobutyl alcohol, NADP) (r_0184), EC 1.1.1.2
   H+ + isobutyraldehyde + NADPH -> isobutanol + NADP(+)  (cytoplasm)
   Genes: W0TGY9_KLUMD

3. aldehyde dehydrogenase (acetaldehyde, NADP) (r_0173), EC 1.2.1.4
   acetaldehyde + H2O + NADP(+) -> acetate + 2 H+ + NADPH  (cytoplasm)
   Genes: W0TCX8_KLUMD or W0T8F8_KLUMD or W0TBN1_KLUMD

4. acetyl-CoA synthetase (arm) (arm_r_0112)
   acetate + ATP + CoA -> pmet_r_0112  (cytoplasm)
   Genes: W0T8F1_KLUMD or W0TC09_KLUMD

5. acetyl-CoA synthetase (No1) (r_0112No1)
   pmet_r_0112 + 4.1708e-06 prot_W0T8F1 -> acetyl-CoA + AMP + diphosphate  (cytoplasm)
   Genes: W0T8F1_KLUMD

6. acetyl-CoA synthetase (No2) (r_0112No2)
   pmet_r_0112 + 4.1708e-06 prot_W0TC09 -> acetyl-CoA + AMP + diphosphate  (cytoplasm)
   Genes: W0TC09_KLUMD

7. aldehyde dehydrogenase (indole-3-acetaldehyde, NADP) (r_0177), EC 1.2.1.4
   H2O + indol-3-ylacetaldehyde + NADP(+) -> 2 H+ + indole-3-acetate + NADPH  (cytoplasm)
   Genes: W0TCX8_KLUMD or W0T8F8_KLUMD or W0TBN1_KLUMD

8. aldehyde dehydrogenase (isobutyl alcohol, NAD) (arm) (arm_r_0182)
   H+ + isobutyraldehyde + NADH -> pmet_r_0182  (cytoplasm)
   Genes: W0TFU0_KLUMD or W0TG45_KLUMD or W0TDP8_KLUMD or W0TDP8_KLUMD or W0TG45_KLUMD

9. aldehyde dehydrogenase (isobutyl alcohol, NAD) (No1) (r_0182No1)
   8.0515e-06 prot_W0TFU0 + pmet_r_0182 -> isobutanol + NAD  (cytoplasm)
   Genes: W0TFU0_KLUMD

10. aldehyde dehydrogenase (isobutyl alcohol, NAD) (No2) (r_0182No2)
   8.0515e-06 prot_W0TG45 + pmet_r_0182 -> isobutanol + NAD  (cytoplasm)
   Genes: W0TG45_KLUMD

11. aldehyde dehydrogenase (isobutyl alcohol, NAD) (No3) (r_0182No3)
   8.0515e-06 prot_W0TDP8 + pmet_r_0182 -> isobutanol + NAD  (cytoplasm)
   Genes: W0TDP8_KLUMD

12. 3-methyl-2-oxopentanoate decarboxylase (r_0064), EC 4.1.1.-, 4.1.1.1, 4.1.1.43, 4.1.1.74
   (S)-3-methyl-2-oxopentanoate + H+ -> 2-methylbutanal + CO2  (cytoplasm)
   Genes: W0TEZ4_KLUMD

13. aldehyde dehydrogenase (2-methylbutanol, NADP) (r_0168), EC 1.1.1.-, 1.1.1.2
   2-methylbutanal + H+ + NADPH -> 2-methylbutanol + NADP(+)  (cytoplasm)
   Genes: W0TGY9_KLUMD or W0T947_KLUMD or W0T633_KLUMD

14. aldehyde dehydrogenase (2-methylbutanol, NAD) (arm) (arm_r_0166)
   2-methylbutanal + H+ + NADH -> pmet_r_0166  (cytoplasm)
   Genes: W0TFU0_KLUMD or W0TG45_KLUMD or W0TDP8_KLUMD or W0TDP8_KLUMD or W0TG45_KLUMD

15. aldehyde dehydrogenase (2-methylbutanol, NAD) (No1) (r_0166No1)
   pmet_r_0166 + 8.0515e-06 prot_W0TFU0 -> 2-methylbutanol + NAD  (cytoplasm)
   Genes: W0TFU0_KLUMD

16. aldehyde dehydrogenase (2-methylbutanol, NAD) (No2) (r_0166No2)
   pmet_r_0166 + 8.0515e-06 prot_W0TG45 -> 2-methylbutanol + NAD  (cytoplasm)
   Genes: W0TG45_KLUMD

17. aldehyde dehydrogenase (2-methylbutanol, NAD) (No3) (r_0166No3)
   pmet_r_0166 + 8.0515e-06 prot_W0TDP8 -> 2-methylbutanol + NAD  (cytoplasm)
   Genes: W0TDP8_KLUMD

18. 4-methyl-2-oxopentanoate decarboxylase (r_0072), EC 4.1.1.-
   4-methyl-2-oxopentanoate + H+ -> 3-methylbutanal + CO2  (cytoplasm)
   Genes: W0TEZ4_KLUMD

19. aldehyde dehydrogenase (isoamyl alcohol, NADP) (r_0181), EC 1.1.1.2
   3-methylbutanal + H+ + NADPH -> isoamylol + NADP(+)  (cytoplasm)
   Genes: W0TGY9_KLUMD

20. aldehyde dehydrogenase (isoamyl alcohol, NAD) (arm) (arm_r_0179)
   3-methylbutanal + H+ + NADH -> pmet_r_0179  (cytoplasm)
   Genes: W0TFU0_KLUMD or W0TG45_KLUMD or W0TDP8_KLUMD or W0TDP8_KLUMD or W0TG45_KLUMD

21. aldehyde dehydrogenase (isoamyl alcohol, NAD) (No1) (r_0179No1)
   8.0515e-06 prot_W0TFU0 + pmet_r_0179 -> isoamylol + NAD  (cytoplasm)
   Genes: W0TFU0_KLUMD

22. aldehyde dehydrogenase (isoamyl alcohol, NAD) (No2) (r_0179No2)
   8.0515e-06 prot_W0TG45 + pmet_r_0179 -> isoamylol + NAD  (cytoplasm)
   Genes: W0TG45_KLUMD

23. aldehyde dehydrogenase (isoamyl alcohol, NAD) (No3) (r_0179No3)
   8.0515e-06 prot_W0TDP8 + pmet_r_0179 -> isoamylol + NAD  (cytoplasm)
   Genes: W0TDP8_KLUMD

24. mitochondrial alcohol dehydrogenase (r_0165), EC 1.1.1.1
   acetaldehyde + H+ + NADH -> ethanol + NAD  (mitochondrion)
   Genes: W0TG45_KLUMD or W0TDP8_KLUMD or W0TDP8_KLUMD or W0TG45_KLUMD

25. aldehyde dehydrogenase (2-methylbutanol, NAD) (r_0167), EC 1.1.1.1
   2-methylbutanal + H+ + NADH -> 2-methylbutanol + NAD  (mitochondrion)
   Genes: W0TG45_KLUMD or W0TDP8_KLUMD or W0TDP8_KLUMD or W0TG45_KLUMD

26. aldehyde dehydrogenase (2-phenylethanol, NAD) (r_0170), EC 1.1.1.1
   H+ + NADH + phenylacetaldehyde -> 2-phenylethanol + NAD  (mitochondrion)
   Genes: W0TG45_KLUMD or W0TDP8_KLUMD or W0TDP8_KLUMD or W0TG45_KLUMD

27. aldehyde dehydrogenase (2-phenylethanol, NADP) (r_0171), EC 1.1.1.2
   H+ + NADPH + phenylacetaldehyde -> 2-phenylethanol + NADP(+)  (cytoplasm)
   Genes: W0TGY9_KLUMD

28. aldehyde dehydrogenase (3-aminopropanal, NAD) (r_0172), EC 1.2.1.3
   3-aminopropanal + H2O + NAD -> beta-alanine + 2 H+ + NADH  (cytoplasm)
   Genes: W0T8I5_KLUMD or W0T710_KLUMD or W0T6S7_KLUMD

29. aldehyde dehydrogenase (acetylaldehyde, NAD) (r_0174), EC 1.2.1.5
   acetaldehyde + H2O + NAD -> acetate + 2 H+ + NADH  (mitochondrion)
   Genes: W0TCX8_KLUMD or W0T8F8_KLUMD or W0TBN1_KLUMD

30. acetyl-CoA synthetase (arm) (arm_r_0113)
   acetate + ATP + CoA -> pmet_r_0113  (mitochondrion)
   Genes: W0T8F1_KLUMD or W0TC09_KLUMD

31. acetyl-CoA synthetase (No1) (r_0113No1)
   4.1708e-06 prot_W0T8F1 [cytoplasm] + pmet_r_0113 [mitochondrion] -> acetyl-CoA [mitochondrion] + AMP [mitochondrion] + diphosphate [mitochondrion]
   Genes: W0T8F1_KLUMD

32. acetyl-CoA synthetase (No2) (r_0113No2)
   4.1708e-06 prot_W0TC09 [cytoplasm] + pmet_r_0113 [mitochondrion] -> acetyl-CoA [mitochondrion] + AMP [mitochondrion] + diphosphate [mitochondrion]
   Genes: W0TC09_KLUMD

33. aldehyde dehydrogenase (acetylaldehyde, NADP) (r_0175), EC 1.2.1.5
   acetaldehyde + H2O + NADP(+) -> acetate + 2 H+ + NADPH  (mitochondrion)
   Genes: W0TCX8_KLUMD or W0T8F8_KLUMD or W0TBN1_KLUMD

34. aldehyde dehydrogenase (indole-3-acetaldehyde, NAD) (r_0176), EC 1.2.1.5
   H2O + indol-3-ylacetaldehyde + NAD -> 2 H+ + indole-3-acetate + NADH  (mitochondrion)
   Genes: W0TCX8_KLUMD or W0T8F8_KLUMD or W0TBN1_KLUMD

35. aldehyde dehydrogenase (indole-3-acetaldehyde, NADP) (r_0178), EC 1.2.1.5
   H2O + indol-3-ylacetaldehyde + NADP(+) -> 2 H+ + indole-3-acetate + NADPH  (mitochondrion)
   Genes: W0TCX8_KLUMD or W0T8F8_KLUMD or W0TBN1_KLUMD

36. aldehyde dehydrogenase (isoamyl alcohol, NAD) (r_0180), EC 1.1.1.1
   3-methylbutanal + H+ + NADH -> isoamylol + NAD  (mitochondrion)
   Genes: W0TG45_KLUMD or W0TDP8_KLUMD or W0TDP8_KLUMD or W0TG45_KLUMD

37. aldehyde dehydrogenase (isobutyl alcohol, NAD) (r_0183), EC 1.1.1.1
   H+ + isobutyraldehyde + NADH -> isobutanol + NAD  (mitochondrion)
   Genes: W0TG45_KLUMD or W0TDP8_KLUMD or W0TDP8_KLUMD or W0TG45_KLUMD

38. aldehyde dehydrogenase (phenylacetaldehyde, NAD) (r_0185), EC 1.2.1.3
   H2O + NAD + phenylacetaldehyde -> 2 H+ + NADH + phenylacetic acid  (cytoplasm)
   Genes: W0T8I5_KLUMD or W0T6S7_KLUMD

39. aldehyde dehydrogenase (tryptophol, NAD) (r_0187), EC 1.1.1.1
   H+ + indol-3-ylacetaldehyde + NADH -> NAD + tryptophol  (mitochondrion)
   Genes: W0TG45_KLUMD or W0TDP8_KLUMD or W0TDP8_KLUMD or W0TG45_KLUMD

40. Aminobutyraldehyde dehydrogenase (r_0201), EC 1.2.1.5
   4-aminobutanal + H2O + NAD -> gamma-aminobutyrate + 2 H+ + NADH  (mitochondrion)
   Genes: W0TCX8_KLUMD or W0T8F8_KLUMD or W0TBN1_KLUMD

41. indole-3-pyruvate decarboxylase (r_0567), EC 4.1.1.-, 4.1.1.1, 4.1.1.43, 4.1.1.74
   H+ + indole-3-pyruvate -> CO2 + indol-3-ylacetaldehyde  (cytoplasm)
   Genes: W0TEZ4_KLUMD

42. aldehyde dehydrogenase (tryptophol, NAD) (arm) (arm_r_0186)
   H+ + indol-3-ylacetaldehyde + NADH -> pmet_r_0186  (cytoplasm)
   Genes: W0TFU0_KLUMD or W0TG45_KLUMD or W0TDP8_KLUMD or W0TDP8_KLUMD or W0TG45_KLUMD

43. aldehyde dehydrogenase (tryptophol, NAD) (No1) (r_0186No1)
   8.0515e-06 prot_W0TFU0 + pmet_r_0186 -> NAD + tryptophol  (cytoplasm)
   Genes: W0TFU0_KLUMD

44. aldehyde dehydrogenase (tryptophol, NAD) (No2) (r_0186No2)
   8.0515e-06 prot_W0TG45 + pmet_r_0186 -> NAD + tryptophol  (cytoplasm)
   Genes: W0TG45_KLUMD

45. aldehyde dehydrogenase (tryptophol, NAD) (No3) (r_0186No3)
   8.0515e-06 prot_W0TDP8 + pmet_r_0186 -> NAD + tryptophol  (cytoplasm)
   Genes: W0TDP8_KLUMD

46. phosphoenolpyruvate carboxykinase (r_0884), EC 4.1.1.49
   ATP + oxaloacetate -> ADP + CO2 + phosphoenolpyruvate  (cytoplasm)
   Genes: W0TD31_KLUMD

47. enolase (reversible) (r_0366_REV), EC 4.2.1.11
   H2O + phosphoenolpyruvate -> 2-phospho-D-glyceric acid  (cytoplasm)
   Genes: W0T7K9_KLUMD

48. enolase (r_0366), EC 4.2.1.11
   2-phospho-D-glyceric acid -> H2O + phosphoenolpyruvate  (cytoplasm)
   Genes: W0T7K9_KLUMD

49. pyruvate kinase (No1) (r_0962No1)
   ADP + H+ + phosphoenolpyruvate + 1.1973e-06 prot_W0TDT2 -> ATP + pyruvate  (cytoplasm)
   Genes: W0TDT2_KLUMD

50. pyruvate decarboxylase (r_0959), EC 4.1.1.-, 4.1.1.1, 4.1.1.43, 4.1.1.74
   H+ + pyruvate -> acetaldehyde + CO2  (cytoplasm)
   Genes: W0TEZ4_KLUMD

51. acetaldehyde condensation (r_0095), EC 4.1.1.-, 4.1.1.1, 4.1.1.43, 4.1.1.74
   2 acetaldehyde -> (R)-acetoin  (cytoplasm)
   Genes: W0TEZ4_KLUMD

52. pyruvate decarboxylase (acetoin-forming) (r_0960), EC 4.1.1.-, 4.1.1.1, 4.1.1.43, 4.1.1.74
   acetaldehyde + H+ + pyruvate -> (R)-acetoin + CO2  (cytoplasm)
   Genes: W0TEZ4_KLUMD

53. alcohol dehydrogenase, (acetaldehyde to ethanol) (r_2115), EC 1.1.1.1
   acetaldehyde + H+ + NADH -> ethanol + NAD  (cytoplasm)
   Genes: W0TG45_KLUMD or W0TDP8_KLUMD or W0TDP8_KLUMD or W0TG45_KLUMD

54. alcohol dehydrogenase (ethanol to acetaldehyde) (r_0163), EC 1.1.1.1
   ethanol + NAD -> acetaldehyde + H+ + NADH  (cytoplasm)
   Genes: W0TG45_KLUMD or W0TDP8_KLUMD or W0TDP8_KLUMD or W0TG45_KLUMD

55. acetaldehyde dehydrogenase (r_2116), EC 1.2.1.3
   acetaldehyde + H2O + NAD -> acetate + H+ + NADH  (cytoplasm)
   Genes: W0T8I5_KLUMD or W0T710_KLUMD or W0TCX8_KLUMD or W0T6S7_KLUMD or W0T8F8_KLUMD or W0TBN1_KLUMD

56. phosphoglycerate mutase (reversible) (arm) (arm_r_0893_REV)
   2-phospho-D-glyceric acid -> pmet_r_0893_REV  (cytoplasm)
   Genes: W0T550_KLUMD or W0T6W1_KLUMD

57. phosphoglycerate mutase (reversible) (No1) (r_0893_REVNo1)
   5.2411e-07 prot_W0T550 + pmet_r_0893_REV -> 3-phosphonato-D-glycerate(3-)  (cytoplasm)
   Genes: W0T550_KLUMD

58. phosphoglycerate mutase (arm) (arm_r_0893)
   3-phosphonato-D-glycerate(3-) -> pmet_r_0893  (cytoplasm)
   Genes: W0T550_KLUMD or W0T6W1_KLUMD

59. phosphoglycerate mutase (No1) (r_0893No1)
   pmet_r_0893 + 5.2411e-07 prot_W0T550 -> 2-phospho-D-glyceric acid  (cytoplasm)
   Genes: W0T550_KLUMD

60. phosphoglycerate mutase (No2) (r_0893No2)
   5.2411e-07 prot_W0T6W1 + pmet_r_0893 -> 2-phospho-D-glyceric acid  (cytoplasm)
   Genes: W0T6W1_KLUMD

61. phosphoglycerate kinase (reversible) (No1) (r_0892_REVNo1)
   3-phosphonato-D-glycerate(3-) + ATP + 7.8468e-07 prot_W0T3H5 -> 1,3-bisphospho-D-glycerate + ADP  (cytoplasm)
   Genes: W0T3H5_KLUMD

62. diphosphoglyceromutase (No1) (r_0356No1)
   1,3-bisphospho-D-glycerate + 5.2411e-07 prot_W0T6W1 -> 2,3-bisphospho-D-glyceric acid + H+  (cytoplasm)
   Genes: W0T6W1_KLUMD

63. diphosphoglyceromutase (reversible) (No1) (r_0356_REVNo1)
   2,3-bisphospho-D-glyceric acid + H+ + 5.2411e-07 prot_W0T6W1 -> 1,3-bisphospho-D-glycerate  (cytoplasm)
   Genes: W0T6W1_KLUMD

64. phosphoglycerate kinase (No1) (r_0892No1)
   1,3-bisphospho-D-glycerate + ADP + 2.8842e-07 prot_W0T3H5 -> 3-phosphonato-D-glycerate(3-) + ATP  (cytoplasm)
   Genes: W0T3H5_KLUMD

65. glyceraldehyde-3-phosphate dehydrogenase (reversible) (No1) (r_0486_REVNo1)
   1,3-bisphospho-D-glycerate + H+ + NADH + 3.7742e-06 prot_W0TG93 -> glyceraldehyde 3-phosphate + NAD + phosphate  (cytoplasm)
   Genes: W0TG93_KLUMD

66. glyceraldehyde-3-phosphate dehydrogenase (No1) (r_0486No1)
   glyceraldehyde 3-phosphate + NAD + phosphate + 9.5785e-06 prot_W0TG93 -> 1,3-bisphospho-D-glycerate + H+ + NADH  (cytoplasm)
   Genes: W0TG93_KLUMD

67. fructose-bisphosphate aldolase (reversible) (No1) (r_0450_REVNo1)
   dihydroxyacetone phosphate + glyceraldehyde 3-phosphate + 0.13889 prot_W0T9W3 -> D-fructose 1,6-bisphosphate  (cytoplasm)
   Genes: W0T9W3_KLUMD

68. fructose-bisphosphatase (r_0449), EC 3.1.3.11
   D-fructose 1,6-bisphosphate + H2O -> D-fructose 6-phosphate + phosphate  (cytoplasm)
   Genes: W0TF96_KLUMD

69. phosphofructokinase (arm) (arm_r_0886)
   ATP + D-fructose 6-phosphate -> pmet_r_0886  (cytoplasm)
   Genes: W0T4J4_KLUMD or W0TDM8_KLUMD

70. phosphofructokinase (No1) (r_0886No1)
   pmet_r_0886 + 7.7809e-07 prot_W0T4J4 -> ADP + D-fructose 1,6-bisphosphate + H+  (cytoplasm)
   Genes: W0T4J4_KLUMD

71. fructose-bisphosphate aldolase (No1) (r_0450No1)
   D-fructose 1,6-bisphosphate + 4.3066e-06 prot_W0T9W3 -> dihydroxyacetone phosphate + glyceraldehyde 3-phosphate  (cytoplasm)
   Genes: W0T9W3_KLUMD

72. triose-phosphate isomerase (No1) (r_1054No1)
   dihydroxyacetone phosphate + 5.5556e-07 prot_W0TDE9 -> glyceraldehyde 3-phosphate  (cytoplasm)
   Genes: W0TDE9_KLUMD

73. triose-phosphate isomerase (reversible) (No1) (r_1054_REVNo1)
   glyceraldehyde 3-phosphate + 1.6633e-08 prot_W0TDE9 -> dihydroxyacetone phosphate  (cytoplasm)
   Genes: W0TDE9_KLUMD

74. D-fructose 1-phosphate D-glyceraldehyde-3-phosphate-lyase (reversible) (No1) (r_0322_REVNo1)
   D-glyceraldehyde + dihydroxyacetone phosphate + 0.13889 prot_W0T9W3 -> D-fructose 1-phosphate  (cytoplasm)
   Genes: W0T9W3_KLUMD

75. D-fructose 1-phosphate D-glyceraldehyde-3-phosphate-lyase (No1) (r_0322No1)
   D-fructose 1-phosphate + 4.5687e-05 prot_W0T9W3 -> D-glyceraldehyde + dihydroxyacetone phosphate  (cytoplasm)
   Genes: W0T9W3_KLUMD

76. sedoheptulose 1,7-bisphosphate D-glyceraldehyde-3-phosphate-lyase (reversible) (No1) (r_0990_REVNo1)
   D-erythrose 4-phosphate + dihydroxyacetone phosphate + 0.13889 prot_W0T9W3 -> sedoheptulose 1,7-bisphosphate  (cytoplasm)
   Genes: W0T9W3_KLUMD

77. sedoheptulose bisphosphatase (r_2126), EC 3.1.3.37
   sedoheptulose 1,7-bisphosphate -> phosphate + sedoheptulose 7-phosphate  (cytoplasm)
   Genes: W0TD95_KLUMD

78. phosphofructokinase (s7p) (arm) (arm_r_0887)
   ATP + sedoheptulose 7-phosphate -> pmet_r_0887  (cytoplasm)
   Genes: W0T4J4_KLUMD or W0TDM8_KLUMD

79. phosphofructokinase (s7p) (No1) (r_0887No1)
   7.7809e-07 prot_W0T4J4 + pmet_r_0887 -> ADP + H+ + sedoheptulose 1,7-bisphosphate  (cytoplasm)
   Genes: W0T4J4_KLUMD

80. sedoheptulose 1,7-bisphosphate D-glyceraldehyde-3-phosphate-lyase (No1) (r_0990No1)
   sedoheptulose 1,7-bisphosphate + 0.092593 prot_W0T9W3 -> D-erythrose 4-phosphate + dihydroxyacetone phosphate  (cytoplasm)
   Genes: W0T9W3_KLUMD

81. phosphofructokinase (s7p) (No2) (r_0887No2)
   7.7809e-07 prot_W0TDM8 + pmet_r_0887 -> ADP + H+ + sedoheptulose 1,7-bisphosphate  (cytoplasm)
   Genes: W0TDM8_KLUMD

82. phosphofructokinase (No2) (r_0886No2)
   pmet_r_0886 + 7.7809e-07 prot_W0TDM8 -> ADP + D-fructose 1,6-bisphosphate + H+  (cytoplasm)
   Genes: W0TDM8_KLUMD

83. glucose-6-phosphate isomerase (reversible) (No1) (r_0467_REVNo1)
   D-fructose 6-phosphate + 4.2735e-07 prot_W0T4R5 -> D-glucose 6-phosphate  (cytoplasm)
   Genes: W0T4R5_KLUMD

84. phosphoglucomutase (r_0888), EC 5.4.2.2
   D-glucose 6-phosphate -> D-glucose 1-phosphate  (cytoplasm)
   Genes: W0TBD3_KLUMD

85. phosphoglucomutase (reversible) (r_0888_REV), EC 5.4.2.2
   D-glucose 1-phosphate -> D-glucose 6-phosphate  (cytoplasm)
   Genes: W0TBD3_KLUMD

86. glucose-6-phosphate isomerase (No1) (r_0467No1)
   D-glucose 6-phosphate + 2.7778e-07 prot_W0T4R5 -> D-fructose 6-phosphate  (cytoplasm)
   Genes: W0T4R5_KLUMD

87. phosphoglycerate mutase (reversible) (No2) (r_0893_REVNo2)
   5.2411e-07 prot_W0T6W1 + pmet_r_0893_REV -> 3-phosphonato-D-glycerate(3-)  (cytoplasm)
   Genes: W0T6W1_KLUMD

88. acetyl-CoA synthetase nuclear (arm) (arm_r_0114)
   acetate + ATP + CoA -> pmet_r_0114  (nucleus)
   Genes: W0T8F1_KLUMD or W0TC09_KLUMD

89. acetyl-CoA synthetase nuclear (No1) (r_0114No1)
   4.1708e-06 prot_W0T8F1 [cytoplasm] + pmet_r_0114 [nucleus] -> acetyl-CoA [nucleus] + AMP [nucleus] + diphosphate [nucleus]
   Genes: W0T8F1_KLUMD

90. acetyl-CoA synthetase nuclear (No2) (r_0114No2)
   4.1708e-06 prot_W0TC09 [cytoplasm] + pmet_r_0114 [nucleus] -> acetyl-CoA [nucleus] + AMP [nucleus] + diphosphate [nucleus]
   Genes: W0TC09_KLUMD

91. aldehyde dehydrogenase (2-phenylethanol, NAD) (arm) (arm_r_0169)
   H+ + NADH + phenylacetaldehyde -> pmet_r_0169  (cytoplasm)
   Genes: W0TFU0_KLUMD or W0TG45_KLUMD or W0TDP8_KLUMD or W0TDP8_KLUMD or W0TG45_KLUMD

92. aldehyde dehydrogenase (2-phenylethanol, NAD) (No1) (r_0169No1)
   8.0515e-06 prot_W0TFU0 + pmet_r_0169 -> 2-phenylethanol + NAD  (cytoplasm)
   Genes: W0TFU0_KLUMD

93. aldehyde dehydrogenase (2-phenylethanol, NAD) (No2) (r_0169No2)
   8.0515e-06 prot_W0TG45 + pmet_r_0169 -> 2-phenylethanol + NAD  (cytoplasm)
   Genes: W0TG45_KLUMD

94. aldehyde dehydrogenase (2-phenylethanol, NAD) (No3) (r_0169No3)
   8.0515e-06 prot_W0TDP8 + pmet_r_0169 -> 2-phenylethanol + NAD  (cytoplasm)
   Genes: W0TDP8_KLUMD

95. formaldehyde dehydrogenase (No1) (r_0443No1)
   formaldehyde + glutathione + NAD + 3.1458e-06 prot_W0TFU0 -> H+ + NADH + S-formylglutathione  (cytoplasm)
   Genes: W0TFU0_KLUMD

96. glycine cleavage system (No1) (r_0501No1)
   L-glycine [mitochondrion] + NAD [mitochondrion] + THF [mitochondrion] + 3.0899e-07 prot_W0TBW1 [cytoplasm] + 3.0899e-07 prot_W0TCR3 [cytoplasm] + 3.0899e-07 prot_W0TD64 [cytoplasm] + 3.0899e-07 prot_W0TFW6 [cytoplasm] -> 5,10-methylenetetrahydrofolate [mitochondrion] + ammonium [mitochondrion] + CO2 [mitochondrion] + NADH [mitochondrion]
   Genes: W0TCR3_KLUMD and W0TBW1_KLUMD and W0TFW6_KLUMD and W0TD64_KLUMD

97. hexokinase (D-fructose:ATP) (No1) (r_0533No1)
   ATP + D-fructose + 4.9781e-06 prot_W0TF55 -> ADP + D-fructose 6-phosphate + H+  (cytoplasm)
   Genes: W0TF55_KLUMD

98. hexokinase (D-glucose:ATP) (arm) (arm_r_0534)
   ATP + D-glucose -> pmet_r_0534  (cytoplasm)
   Genes: W0T3P9_KLUMD or W0TF55_KLUMD

99. hexokinase (D-glucose:ATP) (No1) (r_0534No1)
   pmet_r_0534 + 4.9781e-06 prot_W0T3P9 -> ADP + D-glucose 6-phosphate + H+  (cytoplasm)
   Genes: W0T3P9_KLUMD

100. hexokinase (D-glucose:ATP) (No2) (r_0534No2)
   4.9781e-06 prot_W0TF55 + pmet_r_0534 -> ADP + D-glucose 6-phosphate + H+  (cytoplasm)
   Genes: W0TF55_KLUMD

101. hexokinase (D-mannose:ATP) (No1) (r_0535No1)
   ATP + D-mannose + 4.9781e-06 prot_W0TF55 -> ADP + D-mannose 6-phosphate + H+  (cytoplasm)
   Genes: W0TF55_KLUMD

102. pyruvate dehydrogenase (No1) (r_0961No1)
   CoA [mitochondrion] + NAD [mitochondrion] + pyruvate [mitochondrion] + 3.9739e-06 prot_W0TFW6 [cytoplasm] + 3.9739e-06 prot_W0T5D1 [cytoplasm] + 3.9739e-06 prot_W0T7E5 [cytoplasm] + 3.9739e-06 prot_W0TER0 [cytoplasm] -> acetyl-CoA [mitochondrion] + CO2 [mitochondrion] + NADH [mitochondrion]
   Genes: W0T7E5_KLUMD and W0T5D1_KLUMD and W0TFW6_KLUMD and W0TER0_KLUMD

103. tetrahydrofolate aminomethyltransferase (No1) (r_1030No1)
   5,10-methenyl-THF [mitochondrion] + H2O [mitochondrion] + 3.0899e-07 prot_W0TBW1 [cytoplasm] + 3.0899e-07 prot_W0TCR3 [cytoplasm] + 3.0899e-07 prot_W0TD64 [cytoplasm] + 3.0899e-07 prot_W0TFW6 [cytoplasm] -> 5-formyltetrahydrofolic acid [mitochondrion] + H+ [mitochondrion]
   Genes: W0TCR3_KLUMD and W0TBW1_KLUMD and W0TFW6_KLUMD and W0TD64_KLUMD

104. phosphopentomutase (r_0907), EC 5.4.2.2, 5.4.2.7
   alpha-D-ribose 1-phosphate(2-) -> ribose-5-phosphate  (cytoplasm)
   Genes: W0TBD3_KLUMD or W0TFF9_KLUMD

105. phosphopentomutase (reversible) (r_0907_REV), EC 5.4.2.2, 5.4.2.7
   ribose-5-phosphate -> alpha-D-ribose 1-phosphate(2-)  (cytoplasm)
   Genes: W0TBD3_KLUMD or W0TFF9_KLUMD

106. UDPglucose 4-epimerase (r_1070), EC 5.1.3.2, 5.1.3.3
   UDP-D-glucose -> UDP-D-galactose  (cytoplasm)
   Genes: W0T5V9_KLUMD

107. UDPglucose 4-epimerase (reversible) (r_1070_REV), EC 5.1.3.2, 5.1.3.3
   UDP-D-galactose -> UDP-D-glucose  (cytoplasm)
   Genes: W0T5V9_KLUMD

108. glycine-cleavage complex (lipoamide) (No1) (r_0504No1)
   H+ [mitochondrion] + L-glycine [mitochondrion] + lipoamide [mitochondrion] + 4.2801e-07 prot_W0TBW1 [cytoplasm] + 4.2801e-07 prot_W0TCR3 [cytoplasm] + 4.2801e-07 prot_W0TD64 [cytoplasm] + 4.2801e-07 prot_W0TFW6 [cytoplasm] -> CO2 [mitochondrion] + S(8)-aminomethyldihydrolipoamide [mitochondrion]
   Genes: W0TCR3_KLUMD and W0TBW1_KLUMD and W0TFW6_KLUMD and W0TD64_KLUMD

109. glycine-cleavage system (lipoamide) (No1) (r_0509No1)
   S(8)-aminomethyldihydrolipoamide [mitochondrion] + THF [mitochondrion] + 3.0899e-07 prot_W0TBW1 [cytoplasm] + 3.0899e-07 prot_W0TCR3 [cytoplasm] + 3.0899e-07 prot_W0TD64 [cytoplasm] + 3.0899e-07 prot_W0TFW6 [cytoplasm] -> 5,10-methylenetetrahydrofolate [mitochondrion] + ammonium [mitochondrion] + dihydrolipoamide [mitochondrion]
   Genes: W0TCR3_KLUMD and W0TBW1_KLUMD and W0TFW6_KLUMD and W0TD64_KLUMD

110. glycine-cleavage complex (lipoamide) (arm) (arm_r_0505)
   dihydrolipoamide + NAD -> pmet_r_0505  (mitochondrion)
   Genes: (W0TCR3_KLUMD and W0TBW1_KLUMD and W0TFW6_KLUMD and W0TD64_KLUMD) or (W0TBX1_KLUMD and W0TFW6_KLUMD and W0TDY2_KLUMD)

111. glycine-cleavage complex (lipoamide) (No1) (r_0505No1)
   3.0899e-07 prot_W0TBW1 [cytoplasm] + 3.0899e-07 prot_W0TCR3 [cytoplasm] + 3.0899e-07 prot_W0TD64 [cytoplasm] + 3.0899e-07 prot_W0TFW6 [cytoplasm] + pmet_r_0505 [mitochondrion] -> H+ [mitochondrion] + lipoamide [mitochondrion] + NADH [mitochondrion]
   Genes: W0TCR3_KLUMD and W0TBW1_KLUMD and W0TFW6_KLUMD and W0TD64_KLUMD

112. oxoglutarate dehydrogenase (lipoamide) (No1) (r_0832No1)
   2-oxoglutarate [mitochondrion] + H+ [mitochondrion] + lipoamide [mitochondrion] + 4.2801e-07 prot_W0TFW6 [cytoplasm] + 4.2801e-07 prot_W0TBX1 [cytoplasm] + 4.2801e-07 prot_W0TDY2 [cytoplasm] -> CO2 [mitochondrion] + S(8)-succinyldihydrolipoamide [mitochondrion]
   Genes: W0TBX1_KLUMD and W0TFW6_KLUMD and W0TDY2_KLUMD

113. oxoglutarate dehydrogenase (dihydrolipoamide S-succinyltransferase) (No1) (r_0831No1)
   CoA [mitochondrion] + S(8)-succinyldihydrolipoamide [mitochondrion] + 3.0899e-07 prot_W0TFW6 [cytoplasm] + 3.0899e-07 prot_W0TBX1 [cytoplasm] + 3.0899e-07 prot_W0TDY2 [cytoplasm] -> dihydrolipoamide [mitochondrion] + succinyl-CoA [mitochondrion]
   Genes: W0TBX1_KLUMD and W0TFW6_KLUMD and W0TDY2_KLUMD

114. glycine-cleavage complex (lipoamide) (No2) (r_0505No2)
   3.0899e-07 prot_W0TFW6 [cytoplasm] + pmet_r_0505 [mitochondrion] + 3.0899e-07 prot_W0TBX1 [cytoplasm] + 3.0899e-07 prot_W0TDY2 [cytoplasm] -> H+ [mitochondrion] + lipoamide [mitochondrion] + NADH [mitochondrion]
   Genes: W0TBX1_KLUMD and W0TFW6_KLUMD and W0TDY2_KLUMD

115. glycine-cleavage complex (lipoylprotein) (No1) (r_0506No1)
   H+ [mitochondrion] + L-glycine [mitochondrion] + lipoylprotein [mitochondrion] + 3.0899e-07 prot_W0TBW1 [cytoplasm] + 3.0899e-07 prot_W0TCR3 [cytoplasm] + 3.0899e-07 prot_W0TD64 [cytoplasm] + 3.0899e-07 prot_W0TFW6 [cytoplasm] -> CO2 [mitochondrion] + S(8)-aminomethyldihydrolipoylprotein [mitochondrion]
   Genes: W0TCR3_KLUMD and W0TBW1_KLUMD and W0TFW6_KLUMD and W0TD64_KLUMD

116. glycine-cleavage complex (lipoylprotein) (No1) (r_0507No1)
   S(8)-aminomethyldihydrolipoylprotein [mitochondrion] + THF [mitochondrion] + 3.0899e-07 prot_W0TBW1 [cytoplasm] + 3.0899e-07 prot_W0TCR3 [cytoplasm] + 3.0899e-07 prot_W0TD64 [cytoplasm] + 3.0899e-07 prot_W0TFW6 [cytoplasm] -> 5,10-methylenetetrahydrofolate [mitochondrion] + ammonium [mitochondrion] + dihydrolipoylprotein [mitochondrion]
   Genes: W0TCR3_KLUMD and W0TBW1_KLUMD and W0TFW6_KLUMD and W0TD64_KLUMD

117. glycine-cleavage complex (lipoylprotein) (No1) (r_0508No1)
   dihydrolipoylprotein [mitochondrion] + NAD [mitochondrion] + 3.0899e-07 prot_W0TBW1 [cytoplasm] + 3.0899e-07 prot_W0TCR3 [cytoplasm] + 3.0899e-07 prot_W0TD64 [cytoplasm] + 3.0899e-07 prot_W0TFW6 [cytoplasm] -> H+ [mitochondrion] + lipoylprotein [mitochondrion] + NADH [mitochondrion]
   Genes: W0TCR3_KLUMD and W0TBW1_KLUMD and W0TFW6_KLUMD and W0TD64_KLUMD